Carbohydrate-active enzymes of one genome, by CAZy family (locus or protein name [GenBank protein]).
Glycoside Hydrolases (GH) in 16 proteins; GlycosylTransferases (GT) in 18 proteins; Carbohydrate-Binding Modules (CBM) in 6 proteins

GH1 (1): KP614_05790 [XTB06821.1]
GH3 (1): KP614_01515 [XTB05989.1]
GH13 (1): KP614_01065 [XTB05913.1]
GH20 (1): KP614_06300 [XTB06784.1]
GH23 (1): KP614_04045 [XTB06411.1]
GH29 (1): KP614_11895 [XTB05584.1]
GH33 (1): KP614_11940 [XTB05593.1]
GH36 (1): KP614_07570 [XTB04838.1]
GH57 (2): KP614_07860 [XTB04889.1]; KP614_09135 [XTB05100.1]
GH63 (1): KP614_09580 [XTB05176.1]
GH77 (1): KP614_03520 (MalQ) [XTB06327.1]
GH166 (1): KP614_06825 [XTB04719.1]
GH171 (1): KP614_04830 [XTB06537.1]
GHnc (1): KP614_11855 [XTB05576.1]
GT2 (6): KP614_04810 [XTB06534.1]; KP614_07680 [XTB04856.1]; KP614_07660 [XTB04852.1]; KP614_07675 [XTB04855.1]; KP614_07720 [XTB04864.1]; KP614_07725 [XTB04865.1]
GT4 (4): KP614_07670 (fragment) [XTB04854.1]; KP614_05125 [XTB06588.1]; KP614_07160 [XTB04774.1]; KP614_07690 [XTB04858.1]
GT5 (1): KP614_06965 (GlgA) [XTB04745.1]
GT26 (1): KP614_05825 [XTB06707.1]
GT28 (1): KP614_05390 (MurG) [XTB06637.1]
GT35 (1): KP614_03395 [XTB06302.1]
GT51 (1): KP614_04625 (PbpC) [XTB06504.1]
GT119 (1): KP614_08030 (RodA) [XTB04912.1]
GTnc (2): KP614_05670 [XTB06683.1]; KP614_05665 [XTB06682.1]
CBM48 (1): KP614_11110 [XTB05448.1]
CBM48+GH13 (1): KP614_01120 (GlgX) [XTB05924.1]
CBM50 (2): KP614_04040 [XTB06410.1]; KP614_01545 [XTB05994.1]
CBM50+CBM50 (2): KP614_08285 [XTB04955.1]; KP614_01795 [XTB06037.1]

Together, these records describe Treponema denticola SP63.